# Caprolactam degradation - Acinetobacter lwoffii
KEGG pathway alw00930
Organism: Acinetobacter lwoffii (Prokaryotes > Bacteria > other Gammaproteobacteria > Acinetobacter)
The steps and any description are KEGG's general ones. This genome's genes are matched to them by orthology.
Class: Metabolism > Xenobiotics biodegradation and metabolism

Reactions:
- Adipyl-CoA => 5-Carboxy-2-pentenoyl-CoA. Adipyl-CoA + FAD <=> 5-Carboxy-2-pentenoyl-CoA + FADH2 (R06943, EC 1.3.99.-). Catalysed by acyl-CoA dehydrogenase: FOB21_01580.
- 5-Carboxy-2-pentenoyl-CoA => (3S)-3-Hydroxyadipyl-CoA. 5-Carboxy-2-pentenoyl-CoA + H2O <=> (3S)-3-Hydroxyadipyl-CoA (R06942, EC 4.2.1.17). Catalysed by enoyl-CoA hydratase: FOB21_13050, FOB21_01425, FOB21_01535; 3-hydroxyacyl-CoA dehydrogenase / enoyl-CoA hydratase / 3-hydroxybutyryl-CoA epimerase: FOB21_06610; 3-hydroxyacyl-CoA dehydrogenase / enoyl-CoA hydratase / 3-hydroxybutyryl-CoA epimerase / enoyl-CoA isomerase: fadB (FOB21_11125).
- (3S)-3-Hydroxyadipyl-CoA => 3-Oxoadipyl-CoA. (3S)-3-Hydroxyadipyl-CoA + NAD+ <=> 3-Oxoadipyl-CoA + NADH + H+ (R06941, EC 1.1.1.35). Catalysed by 3-hydroxyacyl-CoA dehydrogenase / enoyl-CoA hydratase / 3-hydroxybutyryl-CoA epimerase: FOB21_06610; 3-hydroxyacyl-CoA dehydrogenase / enoyl-CoA hydratase / 3-hydroxybutyryl-CoA epimerase / enoyl-CoA isomerase: fadB.
- Cyclohexane => Cyclohexanol. Cyclohexane + Oxygen + NADH + H+ <=> Cyclohexanol + NAD+ + H2O (R06945, EC 1.14.15.3). Catalysed by alkane 1-monooxygenase: FOB21_02200.
